Pathway: Nicotinate and nicotinamide metabolism - Limosilactobacillus oris
KEGG pathway lor00760
Organism: Limosilactobacillus oris (Prokaryotes > Bacteria > Bacilli > Limosilactobacillus)
The steps and any description are KEGG's general ones. This genome's genes are matched to them by orthology.
Class: Metabolism > Metabolism of cofactors and vitamins

Reactions
  Nicotinate D-ribonucleotide <=> Deamino-NAD+. ATP + Nicotinate D-ribonucleotide <=> Diphosphate + Deamino-NAD+ (R03005, EC 2.7.7.18). Catalysed by nicotinate-nucleotide adenylyltransferase: nadD (AYI71_12395).
  Deamino-NAD+ => NAD+. ATP + Deamino-NAD+ + Ammonia <=> AMP + Diphosphate + NAD+ (R00189, EC 6.3.1.5). Catalysed by NAD+ synthase: AYI71_02120, AYI71_08050.
  Succinate semialdehyde => Succinate. Succinate semialdehyde + NAD+ + H2O <=> Succinate + NADH + H+ (R00713, EC 1.2.1.16). Catalysed by succinate-semialdehyde dehydrogenase / glutarate-semialdehyde dehydrogenase: AYI71_00075, AYI71_09195.
  Succinate semialdehyde => Succinate. Succinate semialdehyde + NADP+ + H2O <=> Succinate + NADPH + H+ (R00714, EC 1.2.1.16, 1.2.1.79). Catalysed by succinate-semialdehyde dehydrogenase / glutarate-semialdehyde dehydrogenase: AYI71_00075, AYI71_09195.
  Nicotinate D-ribonucleotide <=> Nicotinate. Nicotinate D-ribonucleotide + Diphosphate + ADP + Orthophosphate <=> Nicotinate + 5-Phospho-alpha-D-ribose 1-diphosphate + ATP + H2O + H+ (R01724, EC 6.3.4.21). Catalysed by nicotinate phosphoribosyltransferase: AYI71_02125, AYI71_03880, AYI71_08055, AYI71_11880.
  Nicotinate D-ribonucleoside <=> Nicotinate. Nicotinate D-ribonucleoside + Orthophosphate <=> Nicotinate + alpha-D-Ribose 1-phosphate + H+ (R02295, EC 2.4.2.1). Catalysed by purine-nucleoside phosphorylase: AYI71_13760.
  Nicotinamide D-ribonucleotide <=> NAD+. ATP + Nicotinamide D-ribonucleotide <=> Diphosphate + NAD+ (R00137, EC 2.7.7.18). Catalysed by nicotinate-nucleotide adenylyltransferase: nadD.
  NAD+ => NADP+. ATP + NAD+ <=> ADP + NADP+ (R00104, EC 2.7.1.23). Catalysed by NAD+ kinase: AYI71_03575, AYI71_06135.
  NAD+ => Nicotinamide. NAD+ + Histone N6-acetyl-L-lysine + H2O <=> Nicotinamide + Histone-L-lysine + O-Acetyl-ADP-ribose + H+ (R10633, EC 2.3.1.286). Catalysed by NAD-dependent protein deacetylase/lipoamidase: AYI71_00920, AYI71_08390.
  NAD+ => Nicotinamide. NAD+ + Protein N6-acetyl-L-lysine + H2O <=> Nicotinamide + Protein lysine + O-Acetyl-ADP-ribose + H+ (R10634, EC 2.3.1.286). Catalysed by NAD-dependent protein deacetylase/lipoamidase: AYI71_00920, AYI71_08390.
  Nicotinamide-beta-riboside <=> Nicotinamide. Nicotinamide-beta-riboside + Orthophosphate <=> Nicotinamide + alpha-D-Ribose 1-phosphate (R02294, EC 2.4.2.1). Catalysed by purine-nucleoside phosphorylase: AYI71_13760.
